Organism: Lupinus albus
Source: MapMan bin assignment (PLAZA 5.0)

Plastidial protease (2):
Lalb_Chr14g0364771, Lalb_Chr04g0250641

Plastidial inner envelope protease (2):
Lalb_Chr03g0028691 Lalb_Chr19g0135951

Carboxy-terminal processing peptidase (2):
Lalb_Chr07g0186051, Lalb_Chr06g0169581

Plastidic signal peptidase (4):
Lalb_Chr08g0241191, Lalb_Chr09g0331211, Lalb_Chr22g0355271, Lalb_Chr23g0266841

Stromal processing peptidase (2):
Lalb_Chr09g0320141, Lalb_Chr16g0376561

MapMan bin: Protein modification > targeting peptide maturation > plastid
Identifier: 18.11.3
Parent bin: Protein modification > targeting peptide maturation
Child terms with annotated genes: Protein modification > targeting peptide maturation > plastid > plastidial protease (EGY) (2); Protein modification > targeting peptide maturation > plastid > plastidial inner envelope protease (AraSP) (2); Protein modification > targeting peptide maturation > plastid > carboxy-terminal processing peptidase (CtpA) (2); Protein modification > targeting peptide maturation > plastid > plastidic signal peptidase (PLSP/TPP) (4); Protein modification > targeting peptide maturation > plastid > stromal processing peptidase (SPP) (2)
